One subsystem of EMBL GEMs Virgibacillus alimentarius J18T, a genome-scale metabolic model of Virgibacillus alimentarius J18T: 3 reactions and 3 genes.
The model file names no subsystems; reactions are grouped by the subsystem or pathway that their identifiers have in BiGG, VMH, KEGG or MetaCyc, so a group may be only a fragment of its pathway.

- ATP + (R)-Glycerate → 3-Phospho-D-glycerate + ADP + H+ in the cytosol. Glycerate kinase (EC 2.7.1.31), encoded by WP_084178885.1.
- Glyoxylate + H+ + NADH → Glycolate + NAD+ in the cytosol. Glycolate dehydrogenase (NAD) (EC 1.1.1.79), encoded by WP_029266440.1 or WP_029271171.1.
- Glyoxylate + H+ + NADPH → Glycolate + NADP+ in the cytosol. Glycolate dehydrogenase (NADP) (EC 1.1.1.79), encoded by WP_029271171.1.

Genes: WP_084178885.1, WP_029266440.1, WP_029271171.1

Subsystem: Glyoxylate Metabolism